4 hydroxyphenylacetate catabolism in Mycobacterium mageritense DSM 44476 CIP 104973
Subsystem of EMBL GEMs Mycobacterium mageritense DSM 44476 CIP 104973, a genome-scale metabolic model of Mycobacterium mageritense DSM 44476 CIP 104973. It holds 5 reactions and 7 genes.
The model file names no subsystems; reactions are grouped by the subsystem or pathway that their identifiers have in BiGG, VMH, KEGG or MetaCyc, so a group may be only a fragment of its pathway.

1. 4 hydroxyphenylacetate 3 monooxygenase FADH2 (4HOXPACMOF), EC 1.14.14.9
   FADH2 + O2 + 4-Hydroxyphenylacetate => FAD + H2O + 3-4-Dihydroxyphenylacetate  (cytosol)
   Genes: WP_036428847.1

2. 3 4 dihydroxyphenylacetate 2 3 dioxygenase (DHPDO), EC 1.13.11.15
   O2 + 3-4-Dihydroxyphenylacetate => H+ + 2-Hydroxy-5-carboxymethylmuconate-Semialdehyde  (cytosol)

3. 4 carboxy 2 hydroxymuconate 6 semialdehyde dehydrogenase (CMCMSAD), EC 1.2.1.60
   H2O + NAD+ + 2-Hydroxy-5-carboxymethylmuconate-Semialdehyde => 2 H+ + NADH + 5-Carboxymethyl-2-hydroxymuconate  (cytosol)
   Genes: WP_036432030.1 or WP_036432336.1

4. 4 hydroxyphenylacetate 3 monooxygenase nadh (HPA3MO), EC 1.14.14.9
   H+ + NADH + O2 + 4-Hydroxyphenylacetate => H2O + NAD+ + 3-4-Dihydroxyphenylacetate  (cytosol)
   Genes: WP_036428847.1 or WP_036431612.1 or WP_036432182.1 or (WP_036428847.1 and WP_036432182.1)

5. 5 carboxy 2 oxohept 3 enedioate decarboxylation (OPTCCL)
   H+ + 5-Carboxy-2-oxohept-3-enedioate => CO2 + 2-Hydroxyhepta-2-4-dienedioate  (cytosol)
   Genes: WP_036430835.1 or WP_036439137.1

Genes: WP_036428847.1, WP_036432030.1, WP_036432336.1, WP_036431612.1, WP_036432182.1, WP_036430835.1, WP_036439137.1